Purine and Pyrimidine Biosynthesis in Marinomonas atlantica Cmf 18 22
Subsystem of EMBL GEMs Marinomonas atlantica Cmf 18 22, a genome-scale metabolic model of Marinomonas atlantica Cmf 18 22. It holds 22 reactions and 23 genes.
The model file names no subsystems; reactions are grouped by the subsystem or pathway that their identifiers have in BiGG, VMH, KEGG or MetaCyc, so a group may be only a fragment of its pathway.

- L-Aspartate + GTP + IMP → N6-(1,2-Dicarboxyethyl)-AMP + GDP + 2 H+ + Phosphate in the cytosol. Adenylosuccinate synthase (EC 6.3.4.4), encoded by WP_067097702.1.
- N6-(1,2-Dicarboxyethyl)-AMP ⇌ AMP + Fumarate in the cytosol. Adenylsuccinate lyase (EC 4.3.2.2), encoded by WP_067096635.1.
- (S)-2-[5-Amino-1-(5-phospho-D-ribosyl)imidazole-4-carboxamido]succinate ⇌ 5-Amino-1-(5-Phospho-D-ribosyl)imidazole-4-carboxamide + Fumarate in the cytosol. Adenylosuccinate lyase (EC 4.3.2.2), encoded by WP_067096635.1.
- 10-Formyltetrahydrofolate + 5-Amino-1-(5-Phospho-D-ribosyl)imidazole-4-carboxamide ⇌ 5-Formamido-1-(5-phospho-D-ribosyl)imidazole-4-carboxamide + 5,6,7,8-Tetrahydrofolate in the cytosol. Phosphoribosylaminoimidazolecarboxamide formyltransferase (EC 2.1.2.3), encoded by WP_067096983.1.
- H2O + IMP ⇌ 5-Formamido-1-(5-phospho-D-ribosyl)imidazole-4-carboxamide in the cytosol. IMP cyclohydrolase (EC 3.5.4.10), encoded by WP_067096983.1.
- 10-Formyltetrahydrofolate + N1-(5-Phospho-D-ribosyl)glycinamide ⇌ N2-Formyl-N1-(5-phospho-D-ribosyl)glycinamide + H+ + 5,6,7,8-Tetrahydrofolate in the cytosol. Phosphoribosylglycinamide formyltransferase (EC 2.1.2.2), encoded by WP_067097302.1.
- ATP + N2-Formyl-N1-(5-phospho-D-ribosyl)glycinamide + L-Glutamine + H2O → ADP + 2-(Formamido)-N1-(5-phospho-D-ribosyl)acetamidine + L-Glutamate + H+ + Phosphate in the cytosol. Phosphoribosylformylglycinamidine synthase (EC 6.3.5.3), encoded by WP_067094981.1.
- ATP + 2-(Formamido)-N1-(5-phospho-D-ribosyl)acetamidine → ADP + 5-amino-1-(5-phospho-D-ribosyl)imidazole + 2 H+ + Phosphate in the cytosol. Phosphoribosylaminoimidazole synthase (EC 6.3.3.1), encoded by WP_067097304.1.
- 5-amino-1-(5-phospho-D-ribosyl)imidazole + ATP + Bicarbonate → 5-phosphoribosyl-5-carboxyaminoimidazole + ADP + H+ + Phosphate in the cytosol. Phosphoribosylaminoimidazole carboxylase (EC 6.3.4.18), encoded by WP_067095095.1.
- 5-amino-1-(5-phospho-D-ribosyl)imidazole-4-carboxylate ⇌ 5-phosphoribosyl-5-carboxyaminoimidazole in the cytosol. Phosphoribosylaminoimidazole carboxylase (mutase rxn) (EC 5.4.99.18), encoded by WP_067095098.1.
- L-Aspartate + Carbamoyl phosphate → N-Carbamoyl-L-aspartate + H+ + Phosphate in the cytosol. Aspartate carbamoyltransferase (EC 2.1.3.2), encoded by WP_067101543.1.
- (S)-Dihydroorotate + H2O ⇌ N-Carbamoyl-L-aspartate + H+ in the cytosol. Dihydroorotase (EC 3.5.2.3), encoded by WP_067099427.1 or WP_067101540.1.
- ATP + L-Glutamine + H2O + UTP → ADP + CTP + L-Glutamate + 2 H+ + Phosphate in the cytosol. CTP synthase (glutamine) (EC 6.3.4.2), encoded by WP_067102126.1.
- (S)-Dihydroorotate + O2 → Hydrogen peroxide + Orotate in the cytosol. Dihydoorotic acid dehydrogenase  irreversible (EC 1.3.99.11), encoded by WP_067098761.1.
- Orotidine 5'-phosphate + Diphosphate ⇌ Orotate + 5-Phospho-alpha-D-ribose 1-diphosphate in the cytosol. Orotate phosphoribosyltransferase (EC 2.4.2.10), encoded by WP_067101497.1.
- L-Glutamine + H2O + 5-Phospho-alpha-D-ribose 1-diphosphate → L-Glutamate + Diphosphate + 5-Phospho-beta-D-ribosylamine in the cytosol. Glutamine phosphoribosyldiphosphate amidotransferase (EC 2.4.2.14), encoded by WP_067099292.1.
- ATP + Glycine + 5-Phospho-beta-D-ribosylamine ⇌ ADP + N1-(5-Phospho-D-ribosyl)glycinamide + H+ + Phosphate in the cytosol. Phosphoribosylglycinamide synthase (EC 6.3.4.13), encoded by WP_067096980.1.
- H2O + IMP + NAD+ → H+ + NADH + Xanthosine 5'-phosphate in the cytosol. IMP dehydrogenase (EC 1.1.1.205), encoded by WP_067030261.1 or WP_067101247.1 or WP_067102539.1.
- ATP + Ammonium + Xanthosine 5'-phosphate → AMP + GMP + 2 H+ + Diphosphate in the cytosol. GMP synthase (EC 6.3.5.2), encoded by WP_067093892.1.
- ATP + L-Glutamine + H2O + Xanthosine 5'-phosphate → AMP + L-Glutamate + GMP + 2 H+ + Diphosphate in the cytosol. GMP synthase (EC 6.3.5.2), encoded by WP_067093892.1 or WP_067102537.1.
- H+ + Orotidine 5'-phosphate → CO2 + UMP in the cytosol. Orotidine-5'-phosphate decarboxylase (EC 4.1.1.23), encoded by WP_067098023.1.
- 5-amino-1-(5-phospho-D-ribosyl)imidazole-4-carboxylate + L-Aspartate + ATP → (S)-2-[5-Amino-1-(5-phospho-D-ribosyl)imidazole-4-carboxamido]succinate + ADP + H+ + Phosphate in the cytosol. Phosphoribosylaminoimidazolesuccinocarboxamide synthase (EC 6.3.2.6), encoded by WP_067100593.1.